A KEGG organism pathway
Organism: Carboxydocella thermautotrophica (Prokaryotes > Bacteria > Clostridia > Carboxydocella)
Genes are placed on KEGG's reference pathway by orthology. The organism may not use every step.
Only part of this genome's gene assignments is listed here.

## Genes
CFE_0492: tRNA-uridine 2-sulfurtransferase [K00566; EC 2.8.1.13]
CFE_0902: sulfur carrier protein [K03154]
CFE_2338: sulfur-carrier protein [K03636]
CFE_2143: cyclic pyranopterin monophosphate synthase [K03637; EC 4.6.1.17]
CFE_2144: GTP 3',8-cyclase [K03639; EC 4.1.99.22]
CFE_2141: molybdopterin adenylyltransferase [K03831; EC 2.7.7.75]
CFE_0479: cysteine desulfurase [K04487; EC 2.8.1.7]

Name of this pathway: Sulfur relay system - Carboxydocella thermautotrophica
KEGG pathway cthm04122
Class: Genetic Information Processing > Folding, sorting and degradation

Ubiquitin and ubiquitin-like proteins (Ubls) are signalling messengers that control many cellular functions, such as cell proliferation, apoptosis, and DNA repair. It is suggested that Ub-protein modification evolved from prokaryotic sulfurtransfer systems. Molybdenum cofactor (Moco) and thiamin are sulfur-containing cofactors whose biosynthesis includes a key sulfur transfer step that uses unique sulfur carrier proteins, MoaD and ThiS. Ubiquitin, MoaD, and ThiS are all structurally related proteins whose C-termini are activated through adenylation by homologous E1-like enzymes. s2T biosynthesis may share similar chemistry with Moco and thiamin synthesis. In Saccharomyces cerevisiae, Urm1 and Uba4 function as part of a ubl protein conjugation system, though they have sequence homology to bacterial sulfur-transfer enzymes and the ability to function in sulfur transfer.
